UMP biosynthesis via de novo pathway in Agarivorans albus MKT 106

Class: Pyrimidine metabolism. Proteins placed by automatic annotation (unreviewed entries).

Sub-pathway: (S)-dihydroorotate from bicarbonate
Step 1 of 3: carbamoyl-phosphate synthase (glutamine-hydrolyzing) (EC 6.3.5.5); glutaminase (EC 3.5.1.2). Genes: carA (AALB_2701, R9PTL3)
  hydrogencarbonate + L-glutamine + 2 ATP + H2O = carbamoyl phosphate + L-glutamate + 2 ADP + phosphate + 2 H(+) [RHEA:18633]
  L-glutamine + H2O = L-glutamate + NH4(+) [RHEA:15889]
Step 1 of 3: carbamoyl-phosphate synthase (glutamine-hydrolyzing) (EC 6.3.5.5); carbamoyl-phosphate synthase (ammonia) (EC 6.3.4.16). Genes: carB (AALB_2700, R9PMS9)
  hydrogencarbonate + L-glutamine + 2 ATP + H2O = carbamoyl phosphate + L-glutamate + 2 ADP + phosphate + 2 H(+) [RHEA:18633]
  hydrogencarbonate + NH4(+) + 2 ATP = carbamoyl phosphate + 2 ADP + phosphate + 2 H(+) [RHEA:18029]
Step 2 of 3: aspartate carbamoyltransferase (EC 2.1.3.2). Genes: pyrB (AALB_0103, R9PFJ2)
  carbamoyl phosphate + L-aspartate = N-carbamoyl-L-aspartate + phosphate + H(+) [RHEA:20013]
Step 3 of 3: dihydroorotase (EC 3.5.2.3). Genes: pyrC (AALB_2196, R9PTB2)
  (S)-dihydroorotate + H2O = N-carbamoyl-L-aspartate + H(+) [RHEA:24296]

Sub-pathway: orotate from (S)-dihydroorotate (quinone route)
Step 1 of 1: dihydroorotate dehydrogenase (quinone) (EC 1.3.5.2). Genes: pyrD (AALB_2184, R9PL47)
  (S)-dihydroorotate + a quinone = orotate + a quinol [RHEA:30187]

Sub-pathway: UMP from orotate
Step 1 of 2: orotate phosphoribosyltransferase (EC 2.4.2.10). Genes: pyrE (AALB_0472, R9PGD5)
  orotidine 5'-phosphate + diphosphate = orotate + 5-phospho-alpha-D-ribose 1-diphosphate [RHEA:10380]
Step 2 of 2: orotidine-5'-phosphate decarboxylase (EC 4.1.1.23). Genes: pyrF (AALB_3766, R9PU76)
  orotidine 5'-phosphate + H(+) = UMP + CO2 [RHEA:11596]
